cyanidin 3,7-diglucoside polyacylation biosynthesis

Organism: Oryza barthii
Source: ObarthiiCyc enzyme list, placed on PMN pathways by enzyme name (computationally predicted pathway/genome database)

Identifier: PWY-7464
Pathway class: Anthocyanin Biosynthesis
Linked pathways: cyanidin 3,7-di-O-β-D-glucoside -> cyanidin diglucoside biosynthesis (acyl-glucose dependent)
Expected taxonomic range: Magnoliopsida
Expected taxonomic range: Magnoliopsida
References: PMID 19554240, 7763601, 20971893, 22673029, 24179131

Summary (from the reference record of this pathway):
The occurrence of 7-polyacylated anthocyanins as the main pigments inducing blue color(s) in flowers has been reported from various plant families [PMID 19554240]. Many of them are delphinidin derivatives which have been found in the Campanulaceae family, for instance violdelphin (see violdelphin biosynthesis) [PMID 7763601]. The formation of this pigment, i.e. violdelphin is different from the anthocyanin 3,5-glucoside derivatives, for instance found in the Gentianaceae family (see gentiodelphin biosynthesis) where gentiodelphin fulfills the same function as violdelphin in conferring blue flower colors to this species. The formation of 7-polyacylated cyanidins (this pathway) has its beginning with cyanidin 3,7-di-O-β-D-glucoside which has been formed as a crucial compound before [PMID 20971893, 22673029] (see cyanidin diglucoside biosynthesis (acyl-glucose dependent)). The progression of the cyanidin 3,7-diglucoside polyacylation biosynthesis has been elucidated by enzymes isolated from sepals of Delphinium grandiflorum assayed with cyanidin 3,7-diglucoside derivative intermediates deduced from the delphinidin 3-rutinoside 7-diglucosides of the violdelphin biosynthesis. The noteworthiness of this pathway is the utilization of one acyl-glucose donor, i.e. 1-O-4-hydroxybenzoyl-β-D-glucose by both glucosyltransferases and acetyltransferases which further furnish the cyanidin 7-O-side chain. The donor provides both glucosyl- and p-hydroxybenzoyl groups and in doing so serves as a zwitter donor in the cyanidin 3,7-diglucoside polyacylation biosynthesis [PMID 24179131]. The two acylation steps in the pathway, i.e. the conversion of cyanidin 3,7-di-O-β-D-glucoside to cyanidin 3-O-glucoside-7-O-(6-O-(p-hydroxybenzoyl)-glucoside) and cyanidin 3-O-glucoside-7-O-(6-O-(4-O-(glucosyl)-oxybenzoyl)-glucoside) to cyanidin 3-O-glucoside-7-O-(6-O-(4-O-(6-O-(p-hydroxybenzoyl)-glucosyl)-oxybenzoyl)-glucoside) have been demonstrated in crude extracts from sepals of Delphinium grandiflorum. Although the cDNA (SCPL2) for the acyl-glucose dependent anthocyanin glucoside(s) acyltransferase was obtained the expression in an recombinant organism failed but its molecular function could be confirmed in vivo in white Delphinium varieties where the gene was absent [PMID 24179131]. Two cDNA's encoding for the acyl-glucose dependent anthocyanin 7-O-(6-O-(p-hydroxybenzoyl)-glucoside) glucosyltransferase catalyzing the conversion of cyanidin 3-O-glucoside-7-O-(6-O-(p-hydroxybenzoyl)-glucoside) to cyanidin 3-O-glucoside-7-O-(6-O-(4-O-(glucosyl)-oxybenzoyl)-glucoside) were also isolated, expressed in E. coli and biochemically identified. Both, glucosyltransferase and acyltransferase were localized to the vacuole which coincides with the localization of violdelphin [PMID 24179131] and the occurrence of other enzymes of the pathway [PMID 20971893, 22673029].

Reactions in order:
1. cyanidin 3,7-di-O-β-D-glucoside + 1-O-4-hydroxybenzoyl-β-D-glucose => cyanidin 3-O-glucoside-7-O-(6-O-(p-hydroxybenzoyl)-glucoside) + D-glucopyranose (EC 2.3.1.-; RXN-15372)
   enzyme: cyanidin 3,7-diglucoside acyltransferase, encoded by OBART08G02700, OBART11G11510, OBART11G11560, OBART11G11620, OBART11G11690, OBART11G12790, OBART11G12830, OBART03G32940, OBART04G02780, OBART10G00070
2. cyanidin 3-O-glucoside-7-O-(6-O-(p-hydroxybenzoyl)-glucoside) + 1-O-4-hydroxybenzoyl-β-D-glucose => cyanidin 3-O-glucoside-7-O-(6-O-(4-O-(glucosyl)-oxybenzoyl)-glucoside) + 4-hydroxybenzoate + H+ (EC 2.4.1.-; RXN-15373)
   no enzyme is linked to this step in the database
3. cyanidin 3-O-glucoside-7-O-(6-O-(4-O-(glucosyl)-oxybenzoyl)-glucoside) + 1-O-4-hydroxybenzoyl-β-D-glucose => cyanidin 3-O-glucoside-7-O-(6-O-(4-O-(6-O-(p-hydroxybenzoyl)-glucosyl)-oxybenzoyl)-glucoside) + D-glucopyranose (EC 2.3.1.-; RXN-15374)
   enzyme: cyanidin 3-O-glucoside-7-O-(6-O-(4-O-(glucosyl)-oxybenzoyl)-glucoside) acyltransferase, encoded by OBART08G02700, OBART11G11510, OBART11G11560, OBART11G11620, OBART11G11690, OBART11G12790, OBART11G12830, OBART03G32940, OBART04G02780, OBART10G00070

Genes (10): OBART08G02700, OBART11G11510, OBART11G11560, OBART11G11620, OBART11G11690, OBART11G12790, OBART11G12830, OBART03G32940, OBART04G02780, OBART10G00070
